# Cysteine and methionine metabolism - Congregibacter variabilis
KEGG pathway cvb00270
Organism: Congregibacter variabilis (Prokaryotes > Bacteria > other Gammaproteobacteria > Congregibacter)
The steps and any description are KEGG's general ones. This genome's genes are matched to them by orthology.
Class: Metabolism > Amino acid metabolism

[Cysteine biosynthesis, serine => cysteine (module M00021, complete in this genome)]
1) L-Serine <=> O-Acetyl-L-serine. L-Serine + Acetyl-CoA <=> O-Acetyl-L-serine + CoA (R00586, EC 2.3.1.30). Catalysed by serine O-acetyltransferase: cysE (R0135_12745).
2) O-Acetyl-L-serine + Hydrogen sulfide => L-Cysteine. O-Acetyl-L-serine + Hydrogen sulfide <=> L-Cysteine + Acetate (R00897, EC 2.5.1.47). Catalysed by cysteine synthase: cysK (R0135_13230).

[Methionine biosynthesis, aspartate => homoserine => methionine (module M00017, partly present)]
1) L-Aspartate => 4-Phospho-L-aspartate. ATP + L-Aspartate <=> ADP + 4-Phospho-L-aspartate (R00480, EC 2.7.2.4). Catalysed by aspartate kinase: R0135_00205.
2) 4-Phospho-L-aspartate => L-Aspartate 4-semialdehyde. L-Aspartate 4-semialdehyde + Orthophosphate + NADP+ <=> 4-Phospho-L-aspartate + NADPH + H+ (R02291, EC 1.2.1.11). Catalysed by aspartate-semialdehyde dehydrogenase: R0135_03885.
3) L-Aspartate 4-semialdehyde <=> L-Homoserine. L-Homoserine + NAD+ <=> L-Aspartate 4-semialdehyde + NADH + H+ (R01773, EC 1.1.1.3). Catalysed by homoserine dehydrogenase: R0135_00775. Alternatively: L-Homoserine + NADP+ <=> L-Aspartate 4-semialdehyde + NADPH + H+ (R01775, EC 1.1.1.3). Catalysed by homoserine dehydrogenase: R0135_00775.
4) L-Homoserine <=> O-Succinyl-L-homoserine. Succinyl-CoA + L-Homoserine <=> CoA + O-Succinyl-L-homoserine (R01777, EC 2.3.1.46). Catalysed by homoserine O-acetyltransferase/O-succinyltransferase: R0135_01375, R0135_11380.
5) O-Succinyl-L-homoserine => L-Cystathionine. Reaction R03260. No gene is listed for this step.
6) From the product of step 3: L-Homoserine => O-Phospho-L-homoserine. Reaction R01771. No gene is listed for this step.
7) O-Phospho-L-homoserine => L-Cystathionine. Reaction R13363. No gene is listed for this step.
8) L-Cystathionine => L-Homocysteine. L-Cystathionine + H2O <=> L-Homocysteine + Ammonia + Pyruvate (R01286, EC 4.4.1.13). Catalysed by cysteine-S-conjugate beta-lyase: metC (R0135_05585).
9) L-Homocysteine => L-Methionine. 5-Methyltetrahydrofolate + L-Homocysteine <=> Tetrahydrofolate + L-Methionine (R00946, EC 2.1.1.13). Catalysed by 5-methyltetrahydrofolate--homocysteine methyltransferase: metH (R0135_02980).

[Methionine degradation (module M00035, partly present)]
1) L-Methionine => S-Adenosyl-L-methionine. Orthophosphate + Diphosphate + S-Adenosyl-L-methionine <=> ATP + L-Methionine + H2O (R00177, EC 2.5.1.6). Catalysed by S-adenosylmethionine synthetase: metK (R0135_11315).
2) S-Adenosyl-L-methionine => S-Adenosyl-L-homocysteine. S-Adenosyl-L-methionine + DNA cytosine <=> S-Adenosyl-L-homocysteine + 5-Methylcytosine in DNA (R04858, EC 2.1.1.37). Catalysed by DNA (cytosine-5)-methyltransferase 1: R0135_14175.
3) S-Adenosyl-L-homocysteine => L-Homocysteine. S-Adenosyl-L-homocysteine + H2O <=> Adenosine + L-Homocysteine (R00192, EC 3.13.2.1). Catalysed by adenosylhomocysteinase: ahcY (R0135_11320).
4) L-Serine + L-Homocysteine => L-Cystathionine. Reaction R01290. No gene is listed for this step.

[Further reactions]
* S-Adenosylmethioninamine => 5'-Methylthioadenosine. S-Adenosylmethioninamine + Putrescine <=> 5'-Methylthioadenosine + Spermidine (R01920, EC 2.5.1.16). Catalysed by spermidine synthase: R0135_10970.
* 5'-Methylthioadenosine => S-Methyl-5-thio-D-ribose 1-phosphate. 5'-Methylthioadenosine + Orthophosphate <=> Adenine + S-Methyl-5-thio-D-ribose 1-phosphate (R01402, EC 2.4.2.28). Catalysed by purine-nucleoside/S-methyl-5'-thioadenosine phosphorylase / adenosine deaminase: pgeF (R0135_17050).
* Methanethiol => L-Methionine. O-Acetyl-L-homoserine + Methanethiol <=> L-Methionine + Acetate (R00651, EC 2.5.1.49). Catalysed by O-acetylhomoserine (thiol)-lyase: R0135_07890.
* 5'-Methylthioadenosine => 5'-S-Methyl-5'-thioinosine. 5'-Methylthioadenosine + H2O <=> 5'-S-Methyl-5'-thioinosine + Ammonia (R09660, EC 3.5.4.31). Catalysed by 5-methylthioadenosine/S-adenosylhomocysteine deaminase: R0135_06820, R0135_13180.
* 5'-S-Methyl-5'-thioinosine => S-Methyl-5-thio-D-ribose 1-phosphate. 5'-S-Methyl-5'-thioinosine + Orthophosphate <=> Hypoxanthine + S-Methyl-5-thio-D-ribose 1-phosphate (R09668, EC 2.4.2.44). Catalysed by 5'-methylthioinosine phosphorylase: R0135_03505.
* S-Inosyl-L-homocysteine => S-Adenosyl-L-homocysteine. S-Adenosyl-L-homocysteine + H2O <=> S-Inosyl-L-homocysteine + Ammonia (R00193, EC 3.5.4.28). Catalysed by 5-methylthioadenosine/S-adenosylhomocysteine deaminase: R0135_06820, R0135_13180.
* L-Homoserine => O-Acetyl-L-homoserine. Acetyl-CoA + L-Homoserine <=> CoA + O-Acetyl-L-homoserine (R01776, EC 2.3.1.31). Catalysed by homoserine O-acetyltransferase/O-succinyltransferase: R0135_01375, R0135_11380.
* O-Acetyl-L-homoserine => L-Homocysteine. O-Acetyl-L-homoserine + Hydrogen sulfide <=> L-Homocysteine + Acetate (R01287, EC 2.5.1.49). Catalysed by O-acetylhomoserine (thiol)-lyase: R0135_07890.
* O-Acetyl-L-homoserine => L-Homocysteine. O-Acetyl-L-homoserine + Thiosulfate + Thioredoxin + H+ <=> L-Homocysteine + Sulfite + Thioredoxin disulfide + Acetate (R02026). Catalysed by O-acetylhomoserine (thiol)-lyase: R0135_07890.
* 2-Oxobutanoate <=> (S)-2-Aminobutanoate. (S)-2-Aminobutanoate + 2-Oxoglutarate <=> 2-Oxobutanoate + L-Glutamate (R10991, EC 2.6.1.42). Catalysed by branched-chain amino acid aminotransferase: R0135_08350, R0135_12090.
* (S)-2-Aminobutanoate => gamma-L-Glutamyl-L-2-aminobutyrate. ATP + L-Glutamate + (S)-2-Aminobutanoate <=> ADP + Orthophosphate + gamma-L-Glutamyl-L-2-aminobutyrate (R10993, EC 6.3.2.2). Catalysed by glutamate---cysteine ligase: gshA (R0135_09580).
* O-Succinyl-L-homoserine => L-Homocysteine. O-Succinyl-L-homoserine + Hydrogen sulfide <=> L-Homocysteine + Succinate (R01288, EC 2.5.1.-). Catalysed by O-succinylhomoserine sulfhydrylase: R0135_03830.
* L-Cysteine <=> Pyruvate. L-Cysteine + H2O <=> Hydrogen sulfide + Pyruvate + Ammonia (R00782, EC 4.4.1.13). Catalysed by cysteine-S-conjugate beta-lyase: metC.
* 3-Sulfino-L-alanine => 3-Sulfinylpyruvate. 3-Sulfino-L-alanine + 2-Oxoglutarate <=> 3-Sulfinylpyruvate + L-Glutamate (R02619, EC 2.6.1.1). Catalysed by aspartate aminotransferase: R0135_08335.
* Mercaptopyruvate => Pyruvate. Mercaptopyruvate + Thioredoxin <=> Hydrogen sulfide + Pyruvate + Thioredoxin disulfide (R03105, EC 2.8.1.2). Catalysed by thiosulfate/3-mercaptopyruvate sulfurtransferase: R0135_06890.
* L-Cysteine <=> Mercaptopyruvate. L-Cysteine + 2-Oxoglutarate <=> Mercaptopyruvate + Glutamate (R00896, EC 2.6.1.1). Catalysed by aspartate aminotransferase: R0135_08335.
* L-Cysteate <=> 3-Sulfopyruvate. L-Cysteate + 2-Oxoglutarate <=> 3-Sulfopyruvate + L-Glutamate (R02433, EC 2.6.1.1). Catalysed by aspartate aminotransferase: R0135_08335.
* L-Cysteate => HSO3- + Pyruvate. L-Cysteate + H2O <=> Pyruvate + HSO3- + Ammonia (R07634, EC 4.4.1.25). Catalysed by L-cysteate sulfo-lyase: R0135_04075.
* L-Cystine => Thiocysteine. L-Cystine + H2O <=> Pyruvate + Ammonia + Thiocysteine (R02408, EC 4.4.1.13). Catalysed by cysteine-S-conjugate beta-lyase: metC.
* L-Serine => Dehydroalanine. L-Serine <=> Dehydroalanine + H2O (R00590, EC 4.3.1.17). Catalysed by L-serine dehydratase: R0135_05120.
* O-Phospho-L-serine <=> 3-Phosphonooxypyruvate. O-Phospho-L-serine + 2-Oxoglutarate <=> 3-Phosphonooxypyruvate + L-Glutamate (R04173, EC 2.6.1.52). Catalysed by phosphoserine aminotransferase: serC (R0135_06810).
* 3-Phosphonooxypyruvate <=> 3-Phospho-D-glycerate. 3-Phospho-D-glycerate + NAD+ <=> 3-Phosphonooxypyruvate + NADH + H+ (R01513, EC 1.1.1.95). Catalysed by D-3-phosphoglycerate dehydrogenase / 2-oxoglutarate reductase: serA (R0135_11245), R0135_13440.
* O-Phospho-L-serine => L-Cysteine. O-Phospho-L-serine + Hydrogen sulfide <=> L-Cysteine + Orthophosphate (R07274, EC 2.5.1.47). Catalysed by cysteine synthase: cysK.
* O-Acetyl-L-serine => S-Sulfo-L-cysteine. O-Acetyl-L-serine + Thiosulfate <=> S-Sulfo-L-cysteine + Acetate (R03132, EC 2.5.1.144). Catalysed by S-sulfo-L-cysteine synthase (O-acetyl-L-serine-dependent): cysM (R0135_01835).
* L-Methionine S-oxide => L-Methionine. L-Methionine + Thioredoxin disulfide + H2O <=> L-Methionine S-oxide + Thioredoxin (R02025, EC 1.8.4.14). Catalysed by L-methionine (R)-S-oxide reductase: R0135_14900.
* (2R)-3-Sulfolactate <=> 3-Sulfopyruvate. (2R)-3-Sulfolactate + NAD+ <=> 3-Sulfopyruvate + NADH + H+ (R07136, EC 1.1.1.37). Catalysed by malate dehydrogenase: R0135_02115.
* D-Cysteate + H2O <=> Pyruvate + HSO3- + Ammonia (R13759). Catalysed by L-cysteate sulfo-lyase: R0135_04075.

[Modules complete in this genome]
* Cysteine biosynthesis, serine => cysteine (M00021)
